Root gravitropism

Organism: Arabidopsis halleri
Source: Plant Reactome R-AHA-9928372; GO: gravitropism (GO:0009630)

Inferred computationally, by protein orthology, from the curated rice pathway; names of forms and residue numbers follow that pathway's proteins.

Part of: Gravitropism under normal or artificial gravity environments
Child pathways:
- Starch biosynthesis
- Gravity sensing and statolith sedimentation
- Polar auxin transport
- Root angle formation: elongation and curvature response

Members (sub-pathways included) (57): g00015, g00122, g00255, g00256, g00265, g01958, g02595, g02596, g02800, g03544, g03815, g03824, g04924, g05786, g05952, g07134, g08345, g08443, g09200, g09358, g10414, g11117, g11790, g12560, g12916, g13147, g13681, g13925, g14057, g14843, g15646, g15746, g15829, g15902, g16653, g17230, g17621, g17722, g17747, g18191, g18219, g18986, g22601, g22990, g23265, g23266, g23406, g23967, g24141, g24937, g25298, g25310, g27409, g27739, g28416, g28838, g29970
Oryza sativa Japonica Group genes: CPK13, CPK5, RBOHE, RBOHF